EMBL GEMs Thermobifida cellulosilytica TB100: Aromatic Compound degradation
Organism: Thermobifida cellulosilytica TB100
7 reactions and 3 genes.
The model file names no subsystems; reactions are grouped by the subsystem or pathway that their identifiers have in BiGG, VMH, KEGG or MetaCyc, so a group may be only a fragment of its pathway.

reaction | equation | compartment | EC | gene rule | PMID
Benzyl alcohol dehydrogenase | Nicotinamide adenine dinucleotide + Benzyl alcohol <-> H+ + Nicotinamide adenine dinucleotide - reduced + Benzaldehyde | cytosol | 1.1.1.90 | - | -
Benzaldehyde dehydrogenase | H2O + Nicotinamide adenine dinucleotide + Benzaldehyde -> 2 H+ + Nicotinamide adenine dinucleotide - reduced + Benzoate | cytosol | 1.2.1.29 | WP_068753095.1 | -
Benzoate CoA ligase | ATP + Coenzyme A + 4 H+ + Benzoate -> AMP + Diphosphate + Benzoyl-CoA | cytosol | 6.2.1.25 | WP_068758634.1 | -
Succinyl:benzoate CoA transferase | 4 H+ + Succinyl-CoA + Benzoate <-> Succinate + Benzoyl-CoA | cytosol | - | WP_068757865.1 | -
Succinyl:4-hydroxybenzoate CoA transferase | 4-Hydroxybenzoate + Succinyl-CoA <-> Succinate + 4 hydroxybenoyl CoA | cytosol | - | WP_068757865.1 | -
VNDH 2 | H2O + Nicotinamide adenine dinucleotide + 4-Hydroxybenzaldehyde -> 4-Hydroxybenzoate + 2 H+ + Nicotinamide adenine dinucleotide - reduced | cytosol | 1.2.1.64 | WP_068753095.1 | -
4-hydroxybenzoate--coenzyme A ligase | 4-Hydroxybenzoate + ATP + Coenzyme A -> AMP + Diphosphate + 4 hydroxybenoyl CoA | cytosol | 6.2.1.27 | WP_068758634.1 | -